MapMan bin: Protein modification > phosphorylation > CMGC protein kinase superfamily > protein kinase (MAPK)
Species: Lactuca sativa
Database: MapMan bin assignment (PLAZA 5.0)
Identifier: 18.4.3.6
Parent bin: Protein modification > phosphorylation > CMGC protein kinase superfamily

Genes assigned to this bin (19):
- Lsat_1_v5_gn_1_17080
- Lsat_1_v5_gn_1_56481
- Lsat_1_v5_gn_1_74260
- Lsat_1_v5_gn_3_137680
- Lsat_1_v5_gn_3_138401
- Lsat_1_v5_gn_3_55041
- Lsat_1_v5_gn_3_77061
- Lsat_1_v5_gn_4_117181
- Lsat_1_v5_gn_5_26820
- Lsat_1_v5_gn_7_62441
- Lsat_1_v5_gn_7_64441
- Lsat_1_v5_gn_7_64461
- Lsat_1_v5_gn_7_66400
- Lsat_1_v5_gn_8_144901
- Lsat_1_v5_gn_8_76340
- Lsat_1_v5_gn_8_76860
- Lsat_1_v5_gn_9_101600
- Lsat_1_v5_gn_9_20480
- Lsat_1_v5_gn_9_21161
